Organism: Mycobacterium leprae TN, genome GCF_000195855.1 (Actinomycetota); 4 of 9 orthologous groups of one pathway present.

- UbiC, Chorismate lyase (COG3161; EC 4.1.3.40): ML_RS00665 (WP_010907552.1, 210 aa)
- UbiA, 4-hydroxybenzoate polyprenyltransferase (COG0382; EC 2.5.1.39): ML_RS00465 (WP_010907518.1, 302 aa)
- AarF, Probable protein kinase of UbiI (COG0661): ML_RS03225 (WP_041323706.1, 444 aa), ML_RS09675 (WP_010908598.1, 448 aa)
- UbiG, 2-polyprenyl-6-hydroxyphenol methylase (COG2227; EC 2.1.1.222): ML_RS08720 (WP_172591967.1, 254 aa)
Not found in this genome: UbiD (COG0043), UbiX (COG0163), UbiH (COG0654), COQ7 (COG2941), COQ4 (COG5031)

Pathway or system: Ubiquinone biosynthesis.
